Purine nucleoside salvage in Halalkalibacter wakoensis JCM 9140

Class: Purine metabolism. Proteins placed by automatic annotation (unreviewed entries).

Member: purine-nucleoside phosphorylase (EC 2.4.2.1). Genes: JCM9140_1452 (W4Q0J7), JCM9140_1451 (W4Q275)
  a purine 2'-deoxy-D-ribonucleoside + phosphate = a purine nucleobase + 2-deoxy-alpha-D-ribose 1-phosphate [RHEA:36431]
